Carbohydrates and related molecules in Mycoplasma penetrans HF 2
Subsystem of EMBL GEMs Mycoplasma penetrans HF 2, a genome-scale metabolic model of Mycoplasma penetrans HF 2. It holds 5 reactions and 3 genes.
The model file names no subsystems; reactions are grouped by the subsystem or pathway that their identifiers have in BiGG, VMH, KEGG or MetaCyc, so a group may be only a fragment of its pathway.

reaction | equation | compartment | EC | gene rule | PMID
Arabinose reductase | L-Arabinose + H+ + Nicotinamide adenine dinucleotide phosphate - reduced ⇌ Nicotinamide adenine dinucleotide phosphate + L Arabinitol | cytosol | 1.1.1.2, 1.1.1.21 | WP_011077766.1 | -
Beta glucosidase  cellobiose | H2O + Cellobiose → 2 D-Glucose | extracellular space | 3.2.1.21, 3.2.1.74 | WP_011077279.1 | -
Beta glucosidase  methyl alpha D glucoside | H2O + Alpha Methyl D glucoside → D-Glucose + Methanol | extracellular space | 3.2.1.21 | WP_011077279.1 | -
Beta glucosidase | H2O + Beta Methylglucoside → D-Glucose + Methanol | extracellular space | 3.2.1.21 | WP_011077279.1 | -
Salicin 6 phosphate glucohydrolase | H2O + Salicin 6-phosphate → D-Glucose 6-phosphate + 2 Hydroxymethyl phenol | cytosol | 3.2.1.86 | WP_011077280.1 | -